Lipids in Rhodobacter sphaeroides 2 4 1 2 4 1 ATCC BAA 808
Subsystem of EMBL GEMs Rhodobacter sphaeroides 2 4 1 2 4 1 ATCC BAA 808, a genome-scale metabolic model of Rhodobacter sphaeroides 2 4 1 2 4 1 ATCC BAA 808. It holds 5 reactions and 1 gene.
The model file names no subsystems; reactions are grouped by the subsystem or pathway that their identifiers have in BiGG, VMH, KEGG or MetaCyc, so a group may be only a fragment of its pathway.

- Acetyl-CoA + Decanoyl CoA ⇌ 3-Oxododecanoyl-CoA + CoA in the cytosol. Acetyl CoA C acyltransferase  decanoyl CoA (EC 2.3.1.16), no gene assigned.
- Acetyl-CoA + Dodecanoyl CoA n C120CoA ⇌ 3-Oxotetradecanoyl-CoA + CoA in the cytosol. Acetyl CoA C acyltransferase  dodecanoyl CoA, no gene assigned.
- O2 + 2 2-Methylbutanoyl-CoA → 2 H2O + 2 Trans-2-Methylbut-2-enoyl-CoA in the cytosol. Acyl CoA dehydrogenase  2 methylbutnoyl CoA (EC 1.3.99.2), encoded by YP_353229.1.
- NAD+ + Decanoyl CoA ⇌ Trans-Dec-2-enoyl-CoA + H+ + NADH in the cytosol. Acyl CoA dehydrogenase  decanoyl CoA (EC 1.1.1, 1.3.99.3), encoded by YP_353229.1.
- NAD+ + Dodecanoyl CoA n C120CoA ⇌ H+ + NADH + Trans Dodec 2 enoyl CoA in the cytosol. Acyl CoA dehydrogenase  dodecanoyl CoA, encoded by YP_353229.1.